Organism: Trichophyton violaceum. Proteins placed by automatic annotation (unreviewed entries).

Other members. Genes: A7D00_4965 (A0A178FGS9)

Pathway: protein lipoylation via exogenous pathway (protein modification) in Trichophyton violaceum.
